Organism: Zhongshania aliphaticivorans SM-2, genome GCF_001586255.1 (Gammaproteobacteria); 8 of 9 orthologous groups of one pathway present.

- FolE, GTP cyclohydrolase I (COG0302; EC 3.5.4.16): AZF00_RS09770 (WP_008249962.1, 182 aa)
- NIF3, GTP cyclohydrolase II (COG0327; EC 3.5.4.16): AZF00_RS14680 (WP_008251615.1, 253 aa)
- PhoA, Alkaline phosphatase (COG1785; EC 3.1.3.1): AZF00_RS13655 (WP_082793679.1, 551 aa)
- FolB, Dihydroneopterin aldolase (COG1539; EC 4.1.2.25): AZF00_RS13735 (WP_062384057.1, 131 aa)
- FolK, 7,8-dihydro-6-hydroxymethylpterin-pyrophosphokinase (COG0801; EC 2.7.6.3): AZF00_RS01910 (WP_062382873.1, 167 aa), AZF00_RS13730 (WP_062384054.1, 163 aa)
- FolP, Dihydropteroate synthase (COG0294; EC 2.5.1.15): AZF00_RS03445 (WP_008250500.1, 291 aa)
- FolC, Folylpolyglutamate synthase/Dihydrofolate synthase (COG0285; EC 6.3.2.12;EC 6.3.2.17): AZF00_RS10510 (WP_062383745.1, 437 aa)
- FolA, Dihydrofolate reductase (COG0262; EC 1.5.1.3): AZF00_RS16530 (WP_062384279.1, 173 aa)
Not found in this genome: FolE2 (COG1469)

Pathway or system: Folate biosynthesis.
